MapMan bin: External stimuli response > symbiont > solute transport > phosphate transporter (PT4)
Species: Tripterygium wilfordii
Database: MapMan bin assignment (PLAZA 5.0)
Identifier: 26.10.4.2
Parent bin: External stimuli response > symbiont > solute transport

Genes assigned to this bin (1):
- TWI14G0258
